# Arginine and proline metabolism - Mycobacterium tuberculosis H37Rv
KEGG pathway mtv00330
Organism: Mycobacterium tuberculosis H37Rv (Prokaryotes > Bacteria > Actinomycetota > Mycobacterium)
Derived from the reference map by orthology, which does not show that the pathway is active here.
Class: Metabolism > Amino acid metabolism

Proline metabolism (module M00972, complete in this genome)
1. L-Ornithine <=> L-Glutamate 5-semialdehyde. L-Ornithine + 2-Oxoglutarate <=> L-Glutamate 5-semialdehyde + L-Glutamate (R00667, EC 2.6.1.13). Catalysed by ornithine--oxo-acid transaminase: RVBD_2322c.
2. L-Glutamate 5-semialdehyde <=> (S)-1-Pyrroline-5-carboxylate. L-Glutamate 5-semialdehyde <=> (S)-1-Pyrroline-5-carboxylate + H2O (R03314). Non-enzymatic.
3. (S)-1-Pyrroline-5-carboxylate <=> L-Proline. L-Proline + NAD+ <=> (S)-1-Pyrroline-5-carboxylate + NADH + H+ (R01248, EC 1.5.1.2). Catalysed by pyrroline-5-carboxylate reductase: RVBD_0500. Alternatively: L-Proline + NADP+ <=> (S)-1-Pyrroline-5-carboxylate + NADPH + H+ (R01251, EC 1.5.1.2). Catalysed by pyrroline-5-carboxylate reductase: RVBD_0500.
4. L-Proline => (S)-1-Pyrroline-5-carboxylate. L-Proline + Quinone <=> (S)-1-Pyrroline-5-carboxylate + Hydroquinone (R01253, EC 1.5.5.2). Catalysed by proline dehydrogenase: RVBD_1188.

Proline biosynthesis, glutamate => proline (module M00015, complete in this genome)
1. L-Glutamate => L-Glutamyl 5-phosphate. ATP + L-Glutamate <=> ADP + L-Glutamyl 5-phosphate (R00239, EC 2.7.2.11). Catalysed by glutamate 5-kinase: RVBD_2439c.
2. L-Glutamyl 5-phosphate => L-Glutamate 5-semialdehyde. L-Glutamate 5-semialdehyde + Orthophosphate + NADP+ <=> L-Glutamyl 5-phosphate + NADPH + H+ (R03313, EC 1.2.1.41). Catalysed by glutamate-5-semialdehyde dehydrogenase: RVBD_2427c.
3. L-Glutamate 5-semialdehyde <=> (S)-1-Pyrroline-5-carboxylate. L-Glutamate 5-semialdehyde <=> (S)-1-Pyrroline-5-carboxylate + H2O (R03314). Non-enzymatic.
4. (S)-1-Pyrroline-5-carboxylate <=> L-Proline. Reaction R01251 (RVBD_0500), as in step 3 of module M00972.

GABA biosynthesis, eukaryotes, putrescine => GABA (module M00135, partly present)
1. Putrescine => N-Acetylputrescine. Reaction R01156. No gene is listed for this step.
2. N-Acetylputrescine => N4-Acetylaminobutanal. N-Acetylputrescine + H2O + Oxygen <=> N4-Acetylaminobutanal + Ammonia + Hydrogen peroxide (R04025, EC 1.4.3.4). Catalysed by monoamine oxidase: RVBD_3170.
3. N4-Acetylaminobutanal => 4-Acetamidobutanoate. N4-Acetylaminobutanal + NAD+ + H2O <=> 4-Acetamidobutanoate + NADH + H+ (R05050, EC 1.2.1.3). Catalysed by aldehyde dehydrogenase (NAD+): RVBD_0147, RVBD_0223c, RVBD_0768.
4. 4-Acetamidobutanoate => 4-Aminobutanoate. Reaction R01987. No gene is listed for this step.

Further reactions
- S-Adenosylmethioninamine + Putrescine => Spermidine. S-Adenosylmethioninamine + Putrescine <=> 5'-Methylthioadenosine + Spermidine (R01920, EC 2.5.1.16). Catalysed by spermidine synthase: RVBD_2601.
- L-Glutamate 5-semialdehyde => L-Glutamate. L-Glutamate 5-semialdehyde + NADP+ + H2O <=> L-Glutamate + NADPH + H+ (R13148, EC 1.2.1.88). Catalysed by 1-pyrroline-5-carboxylate dehydrogenase: RVBD_1187.
- L-Arginine => L-Ornithine. L-Arginine + 2 H2O <=> L-Ornithine + CO2 + 2 Ammonia (R13308, EC 3.5.3.27). Catalysed by arginine dihydrolase: RVBD_2323c.
- 4-Guanidinobutanamide => 4-Guanidinobutanoate. 4-Guanidinobutanamide + H2O <=> 4-Guanidinobutanoate + Ammonia (R03180, EC 3.5.1.4). Catalysed by amidase: RVBD_1263, RVBD_2363, RVBD_2888c, RVBD_3175, RVBD_3375.
- 4-Aminobutyraldehyde => 4-Aminobutanoate. 4-Aminobutyraldehyde + NADP+ + H2O <=> 4-Aminobutanoate + NADPH + H+ (R01986, EC 1.2.1.3). Catalysed by aldehyde dehydrogenase (NAD+): RVBD_0147, RVBD_0223c, RVBD_0768.
- 4-Aminobutyraldehyde => 4-Aminobutanoate. 4-Aminobutyraldehyde + NAD+ + H2O <=> 4-Aminobutanoate + NADH + H+ (R02549, EC 1.2.1.3). Catalysed by aldehyde dehydrogenase (NAD+): RVBD_0147, RVBD_0223c, RVBD_0768.
- L-Glutamate 5-semialdehyde => L-Glutamate. L-Glutamate 5-semialdehyde + NAD+ + H2O <=> L-Glutamate + NADH + H+ (R00245, EC 1.2.1.88). Catalysed by 1-pyrroline-5-carboxylate dehydrogenase: RVBD_1187.
- (S)-1-Pyrroline-5-carboxylate => L-Glutamate. (S)-1-Pyrroline-5-carboxylate + NAD+ + 2 H2O <=> L-Glutamate + NADH + H+ (R00707, EC 1.2.1.88). Catalysed by 1-pyrroline-5-carboxylate dehydrogenase: RVBD_1187.
- L-1-Pyrroline-3-hydroxy-5-carboxylate => Hydroxyproline. Hydroxyproline + NAD+ <=> L-1-Pyrroline-3-hydroxy-5-carboxylate + NADH + H+ (R03291, EC 1.5.1.2). Catalysed by pyrroline-5-carboxylate reductase: RVBD_0500.
- L-1-Pyrroline-3-hydroxy-5-carboxylate => Hydroxyproline. Hydroxyproline + NADP+ <=> L-1-Pyrroline-3-hydroxy-5-carboxylate + NADPH + H+ (R03293, EC 1.5.1.2). Catalysed by pyrroline-5-carboxylate reductase: RVBD_0500.
- L-4-Hydroxyglutamate semialdehyde => L-erythro-4-Hydroxyglutamate. L-erythro-4-Hydroxyglutamate + NADH + H+ <=> L-4-Hydroxyglutamate semialdehyde + NAD+ + H2O (R05051, EC 1.2.1.88). Catalysed by 1-pyrroline-5-carboxylate dehydrogenase: RVBD_1187.
- L-1-Pyrroline-3-hydroxy-5-carboxylate => L-erythro-4-Hydroxyglutamate. L-1-Pyrroline-3-hydroxy-5-carboxylate + NAD+ + 2 H2O <=> L-erythro-4-Hydroxyglutamate + NADH + H+ (R04444, EC 1.2.1.88). Catalysed by 1-pyrroline-5-carboxylate dehydrogenase: RVBD_1187.
- L-1-Pyrroline-3-hydroxy-5-carboxylate => L-erythro-4-Hydroxyglutamate. L-1-Pyrroline-3-hydroxy-5-carboxylate + NADP+ + 2 H2O <=> L-erythro-4-Hydroxyglutamate + NADPH + H+ (R04445, EC 1.2.1.88). Catalysed by 1-pyrroline-5-carboxylate dehydrogenase: RVBD_1187.
- D-Proline => 1-Pyrroline-2-carboxylate. D-Proline + Oxygen <=> 1-Pyrroline-2-carboxylate + Hydrogen peroxide (R02894, EC 1.4.3.3). Catalysed by D-amino-acid oxidase: RVBD_1905c.
- Peptide => L-Proline. Peptide + H2O <=> L-Proline + Peptide (R00135, EC 3.4.11.5). Catalysed by proline iminopeptidase: RVBD_0840c.

Modules complete in this genome
- Proline biosynthesis, glutamate => proline (M00015)
- Proline degradation, proline => glutamate (M00970)
- Proline metabolism (M00972)
